# Aminoacyl-tRNA biosynthesis - Pseudomonas aeruginosa SCV20265
KEGG pathway paes00970
Organism: Pseudomonas aeruginosa SCV20265 (Prokaryotes > Bacteria > other Gammaproteobacteria > Pseudomonas)
The steps and any description are KEGG's general ones. This genome's genes are matched to them by orthology.
Class: Genetic Information Processing > Translation

Reactions
* L-Tyrosine => L-Tyrosyl-tRNA(Tyr). ATP + L-Tyrosine + tRNA(Tyr) <=> AMP + Diphosphate + L-Tyrosyl-tRNA(Tyr) (R02918, EC 6.1.1.1). Catalysed by tyrosyl-tRNA synthetase: SCV20265_0680, SCV20265_0828.
* L-Alanine => L-Alanyl-tRNA. ATP + L-Alanine + tRNA(Ala) <=> AMP + Diphosphate + L-Alanyl-tRNA (R03038, EC 6.1.1.7). Catalysed by alanyl-tRNA synthetase: SCV20265_4621.
* L-Arginine => L-Arginyl-tRNA(Arg). ATP + L-Arginine + tRNA(Arg) <=> AMP + Diphosphate + L-Arginyl-tRNA(Arg) (R03646, EC 6.1.1.19). Catalysed by arginyl-tRNA synthetase: SCV20265_5723.
* L-Asparaginyl-tRNA(Asn) => L-Aspartyl-tRNA(Asn). L-Asparaginyl-tRNA(Asn) + L-Glutamate + Orthophosphate + ADP <=> L-Aspartyl-tRNA(Asn) + L-Glutamine + ATP + H2O (R04212, EC 6.3.5.6). Catalysed by aspartyl-tRNA(Asn)/glutamyl-tRNA(Gln) amidotransferase subunit A: SCV20265_5110; aspartyl-tRNA(Asn)/glutamyl-tRNA(Gln) amidotransferase subunit B: SCV20265_5111; aspartyl-tRNA(Asn)/glutamyl-tRNA(Gln) amidotransferase subunit C: SCV20265_5109.
* L-Cysteine => L-Cysteinyl-tRNA(Cys). ATP + L-Cysteine + tRNA(Cys) <=> AMP + Diphosphate + L-Cysteinyl-tRNA(Cys) (R03650, EC 6.1.1.16). Catalysed by cysteinyl-tRNA synthetase: SCV20265_3611.
* L-Glutamine => Glutaminyl-tRNA. ATP + L-Glutamine + tRNA(Gln) <=> AMP + Diphosphate + Glutaminyl-tRNA (R03652, EC 6.1.1.18). Catalysed by glutaminyl-tRNA synthetase: SCV20265_3612.
* Glutaminyl-tRNA => L-Glutamyl-tRNA(Gln). Glutaminyl-tRNA + L-Glutamate + Orthophosphate + ADP <=> L-Glutamyl-tRNA(Gln) + L-Glutamine + ATP + H2O (R03905, EC 6.3.5.7). Catalysed by aspartyl-tRNA(Asn)/glutamyl-tRNA(Gln) amidotransferase subunit A: SCV20265_5110; aspartyl-tRNA(Asn)/glutamyl-tRNA(Gln) amidotransferase subunit B: SCV20265_5111; aspartyl-tRNA(Asn)/glutamyl-tRNA(Gln) amidotransferase subunit C: SCV20265_5109.
* Glycine => Glycyl-tRNA(Gly). ATP + Glycine + tRNA(Gly) <=> AMP + Diphosphate + Glycyl-tRNA(Gly) (R03654, EC 6.1.1.14). Catalysed by glycyl-tRNA synthetase alpha chain: SCV20265_0009; glycyl-tRNA synthetase beta chain: SCV20265_0008.
* L-Histidine => L-Histidyl-tRNA(His). ATP + L-Histidine + tRNA(His) <=> AMP + Diphosphate + L-Histidyl-tRNA(His) (R03655, EC 6.1.1.21). Catalysed by histidyl-tRNA synthetase: SCV20265_1197.
* L-Isoleucine => L-Isoleucyl-tRNA(Ile). ATP + L-Isoleucine + tRNA(Ile) <=> AMP + Diphosphate + L-Isoleucyl-tRNA(Ile) (R03656, EC 6.1.1.5). Catalysed by isoleucyl-tRNA synthetase: SCV20265_5188.
* L-Leucine => L-Leucyl-tRNA. ATP + L-Leucine + tRNA(Leu) <=> AMP + Diphosphate + L-Leucyl-tRNA (R03657, EC 6.1.1.4). Catalysed by leucyl-tRNA synthetase: SCV20265_0988.
* L-Lysine => L-Lysyl-tRNA. ATP + L-Lysine + tRNA(Lys) <=> AMP + Diphosphate + L-Lysyl-tRNA (R03658, EC 6.1.1.6). Catalysed by lysyl-tRNA synthetase, class II: SCV20265_1310.
* L-Methionine => L-Methionyl-tRNA. ATP + L-Methionine + tRNA(Met) <=> AMP + Diphosphate + L-Methionyl-tRNA (R03659, EC 6.1.1.10). Catalysed by methionyl-tRNA synthetase: SCV20265_1560.
* L-Methionyl-tRNA + 10-Formyltetrahydrofolate <=> Tetrahydrofolate + N-Formylmethionyl-tRNA (R03940, EC 2.1.2.9). Catalysed by methionyl-tRNA formyltransferase: SCV20265_0017.
* L-Phenylalanine => L-Phenylalanyl-tRNA(Phe). ATP + L-Phenylalanine + tRNA(Phe) <=> AMP + Diphosphate + L-Phenylalanyl-tRNA(Phe) (R03660, EC 6.1.1.20). Catalysed by phenylalanyl-tRNA synthetase alpha chain: SCV20265_2500; phenylalanyl-tRNA synthetase beta chain: SCV20265_2501.
* L-Proline => L-Prolyl-tRNA(Pro). ATP + L-Proline + tRNA(Pro) <=> AMP + Diphosphate + L-Prolyl-tRNA(Pro) (R03661, EC 6.1.1.15). Catalysed by prolyl-tRNA synthetase: SCV20265_4564.
* L-Serine => L-Seryl-tRNA(Ser). ATP + L-Serine + tRNA(Ser) <=> AMP + Diphosphate + L-Seryl-tRNA(Ser) (R03662, EC 6.1.1.11). Catalysed by seryl-tRNA synthetase: SCV20265_2642.
* L-Threonine => L-Threonyl-tRNA(Thr). ATP + L-Threonine + tRNA(Thr) <=> AMP + Diphosphate + L-Threonyl-tRNA(Thr) (R03663, EC 6.1.1.3). Catalysed by threonyl-tRNA synthetase: SCV20265_2496.
* L-Tryptophan => L-Tryptophanyl-tRNA(Trp). ATP + L-Tryptophan + tRNA(Trp) <=> AMP + Diphosphate + L-Tryptophanyl-tRNA(Trp) (R03664, EC 6.1.1.2). Catalysed by tryptophanyl-tRNA synthetase: SCV20265_5014.
* L-Valine => L-Valyl-tRNA(Val). ATP + L-Valine + tRNA(Val) <=> AMP + Diphosphate + L-Valyl-tRNA(Val) (R03665, EC 6.1.1.9). Catalysed by valyl-tRNA synthetase: SCV20265_1164.
* L-Aspartate => L-Aspartyl-tRNA(Asp). tRNA(Asp) + L-Aspartate + ATP <=> L-Aspartyl-tRNA(Asp) + Diphosphate + AMP (R05577, EC 6.1.1.12). Catalysed by aspartyl-tRNA synthetase: SCV20265_4557.
* L-Glutamate => L-Glutamyl-tRNA(Glu). tRNA(Glu) + L-Glutamate + ATP <=> L-Glutamyl-tRNA(Glu) + Diphosphate + AMP (R05578, EC 6.1.1.17). Catalysed by glutamyl-tRNA synthetase: SCV20265_1914.
* L-Serine => L-Seryl-tRNA(Sec). ATP + L-Serine + tRNA(Sec) <=> AMP + Diphosphate + L-Seryl-tRNA(Sec) (R08218, EC 6.1.1.11). Catalysed by seryl-tRNA synthetase: SCV20265_2642.
* L-Seryl-tRNA(Sec) => L-Selenocysteinyl-tRNA(Sec). L-Seryl-tRNA(Sec) + Selenophosphoric acid <=> L-Selenocysteinyl-tRNA(Sec) + Orthophosphate (R08219, EC 2.9.1.1). Catalysed by L-seryl-tRNA(Ser) seleniumtransferase: SCV20265_5464.

Other genes on the map
* SCV20265_6316: tRNA-Ala [K14218]
* SCV20265_6328: tRNA-Ala [K14218]
* SCV20265_6330: tRNA-Ala [K14218]
* SCV20265_6360: tRNA-Ala [K14218]
* SCV20265_6372: tRNA-Ala [K14218]
* SCV20265_6384: tRNA-Ala [K14218]
* SCV20265_6312: tRNA-Arg [K14219]
* SCV20265_6324: tRNA-Arg [K14219]
* SCV20265_6350: tRNA-Arg [K14219]
* SCV20265_6354: tRNA-Arg [K14219]
* SCV20265_6355: tRNA-Arg [K14219]
* SCV20265_6367: tRNA-Arg [K14219]
* SCV20265_6327: tRNA-Asn [K14220]
* SCV20265_6366: tRNA-Asn [K14220]
* SCV20265_6326: tRNA-Asp [K14221]
* SCV20265_6333: tRNA-Asp [K14221]
* SCV20265_6334: tRNA-Asp [K14221]
* SCV20265_6346: tRNA-Asp [K14221]
* SCV20265_6344: tRNA-Cys [K14222]
* SCV20265_6368: tRNA-Gln [K14223]
* SCV20265_6329: tRNA-Glu [K14224]
* SCV20265_6331: tRNA-Glu [K14224]
* SCV20265_6337: tRNA-Glu [K14224]
* SCV20265_6320: tRNA-Gly [K14225]
* SCV20265_6338: tRNA-Gly [K14225]
* SCV20265_6339: tRNA-Gly [K14225]
* SCV20265_6343: tRNA-Gly [K14225]
* SCV20265_6357: tRNA-Gly [K14225]
* SCV20265_6347: tRNA-His [K14226]
* SCV20265_6349: tRNA-His [K14226]
* SCV20265_6315: tRNA-Ile [K14227]
* SCV20265_6361: tRNA-Ile [K14227]
* SCV20265_6373: tRNA-Ile [K14227]
* SCV20265_6385: tRNA-Ile [K14227]
* SCV20265_6323: tRNA-Leu [K14228]
* SCV20265_6345: tRNA-Leu [K14228]
* SCV20265_6348: tRNA-Leu [K14228]
* SCV20265_6376: tRNA-Leu [K14228]
* SCV20265_6378: tRNA-Leu [K14228]
* SCV20265_6379: tRNA-Leu [K14228]
* SCV20265_6352: tRNA-Lys [K14229]
* SCV20265_6364: tRNA-Lys [K14229]
* SCV20265_6313: tRNA-Met [K14230]
* SCV20265_6353: tRNA-Met [K14230]
* SCV20265_6369: tRNA-Met [K14230]
* SCV20265_6375: tRNA-Met [K14230]
* SCV20265_6380: tRNA-Phe [K14231]
* SCV20265_6335: tRNA-Pro [K14232]
* SCV20265_6341: tRNA-Pro [K14232]
* SCV20265_6365: tRNA-Pro [K14232]
* SCV20265_6336: tRNA-Ser [K14233]
* SCV20265_6342: tRNA-Ser [K14233]
* SCV20265_6351: tRNA-Ser [K14233]
* SCV20265_6356: tRNA-Ser [K14233]
* SCV20265_6321: tRNA-Thr [K14234]
* SCV20265_6363: tRNA-Thr [K14234]
* SCV20265_6381: tRNA-Thr [K14234]
* SCV20265_6322: tRNA-Trp [K14235]
* SCV20265_6319: tRNA-Tyr [K14236]
* SCV20265_6325: tRNA-Val [K14237]
* SCV20265_6332: tRNA-Val [K14237]
* SCV20265_6340: tRNA-Val [K14237]
* SCV20265_6377: tRNA-Sec [K14238]
